UMP biosynthesis via salvage pathway in Actinomadura pelletieri DSM 43383

Class: Pyrimidine metabolism. Proteins placed by automatic annotation (unreviewed entries).

Sub-pathway: UMP from uracil
Step 1 of 1: uracil phosphoribosyltransferase (EC 2.4.2.9). Genes: upp (BZB76_0824, A0A495QYT9)
  UMP + diphosphate = 5-phospho-alpha-D-ribose 1-diphosphate + uracil [RHEA:13017]
